AGORA2 Paeniclostridium sordellii SSCC33589: Phenylalanine metabolism
Organism: Paeniclostridium sordellii SSCC33589
13 reactions and 9 genes.
Reactions are grouped by the subsystem they have in other AGORA2 strains.

1. 3-deoxy-D-arabino-heptulosonate 7-phosphate synthetase (DDPA), EC 4.1.2.15
   D-Erythrose 4-phosphate + Water + Phosphoenolpyruvate => 2-Dehydro-3-deoxy-D-arabino-heptonate 7-phosphate + hydrogenphosphate  (cytoplasm)
   Genes: Paeniclostridium_sordellii_SSCC33589__.RAST.CDS.187 and unknown genes
   MetaNetX MNXR1486

2. 3-dehydroquinate synthase (DHQS), EC 4.2.3.4
   2-Dehydro-3-deoxy-D-arabino-heptonate 7-phosphate => 3-Dehydroquinate + hydrogenphosphate  (cytoplasm)
   Genes: Paeniclostridium_sordellii_SSCC33589__.RAST.CDS.2258
   MetaNetX MNXR1594

3. 3-dehydroquinate dehydratase, irreversible (DHQTi), EC 4.2.1.10
   3-Dehydroquinate => 3-Dehydroshikimate + Water  (cytoplasm)
   Genes: Paeniclostridium_sordellii_SSCC33589__.RAST.CDS.2111
   MetaNetX MNXR55233

4. shikimate dehydrogenase (SHK3Dr), EC 1.1.1.25
   3-Dehydroshikimate + proton + Nicotinamide adenine dinucleotide phosphate - reduced <=> Nicotinamide adenine dinucleotide phosphate + Shikimate  (cytoplasm)
   Genes: Paeniclostridium_sordellii_SSCC33589__.RAST.CDS.2117
   MetaNetX MNXR55917

5. shikimate kinase (SHKK), EC 2.7.1.71
   ATP + Shikimate => ADP + proton + Shikimate 5-phosphate  (cytoplasm)
   Genes: Paeniclostridium_sordellii_SSCC33589__.RAST.CDS.2112
   MetaNetX MNXR4842

6. 3-phosphoshikimate 1-carboxyvinyltransferase (PSCVT), EC 2.5.1.19
   Phosphoenolpyruvate + Shikimate 5-phosphate <=> 5-O-(1-Carboxyvinyl)-3-phosphoshikimate + hydrogenphosphate  (cytoplasm)
   Genes: Paeniclostridium_sordellii_SSCC33589__.RAST.CDS.2257
   MetaNetX MNXR4464

7. chorismate synthase (CHORS), EC 4.2.3.5
   5-O-(1-Carboxyvinyl)-3-phosphoshikimate => chorismate + hydrogenphosphate  (cytoplasm)
   Genes: Paeniclostridium_sordellii_SSCC33589__.RAST.CDS.2259
   MetaNetX MNXR1160

8. chorismate mutase (CHORM), EC 5.4.99.5
   chorismate => Prephenate  (cytoplasm)
   Genes: Paeniclostridium_sordellii_SSCC33589__.RAST.CDS.1319
   MetaNetX MNXR1159

9. L-arogenate:2-oxoglutarate aminotransferase (LARGNAT), EC 2.6.1.57
   L-Arogenate + Oxaloacetate <=> L-aspartate + Prephenate  (cytoplasm)
   Genes: Paeniclostridium_sordellii_SSCC33589__.RAST.CDS.2086
   MetaNetX MNXR8691

10. Phenylacetate Coenzyme A Ligase (PACCOAL), EC 6.2.1.30
   ATP + Coenzyme A + phenylacetate => AMP + phenylacetyl-CoA(4-) + Diphosphate  (cytoplasm)
   Rhea 20959; KEGG R02539; MetaNetX MNXR102315

11. predicted multicomponent oxygenase/reductase subunit for phenylacetic acid degradation (PHACOAO), EC 1.14.13.149
   Water + O2 + phenylacetyl-CoA(4-) => cis-dihydrodiol derivative of phenylacetyl-CoA  (cytoplasm)

12. Beta-ketoadipyl-CoA thiolase (KACOAT2), EC 2.3.1.16
   Coenzyme A + cis-dihydrodiol derivative of phenylacetyl-CoA + Water => Acetyl-CoA + 3-hydroxyadipyl-CoA  (cytoplasm)

13. Phenylalanine Transaminase (PHETA1), EC 2.6.1.1, 2.6.1.42, 2.6.1.5, 2.6.1.57, 2.6.1.58, 2.6.1.9
   2-Oxoglutarate + L-phenylalanine <=> L-glutamate + keto-phenylpyruvate  (cytoplasm)
   Genes: Paeniclostridium_sordellii_SSCC33589__.RAST.CDS.2086
   Rhea 25155; KEGG R00694; MetaNetX MNXR102631

Genes: Paeniclostridium_sordellii_SSCC33589__.RAST.CDS.1319, Paeniclostridium_sordellii_SSCC33589__.RAST.CDS.2259, Paeniclostridium_sordellii_SSCC33589__.RAST.CDS.187, Paeniclostridium_sordellii_SSCC33589__.RAST.CDS.2258, Paeniclostridium_sordellii_SSCC33589__.RAST.CDS.2111, Paeniclostridium_sordellii_SSCC33589__.RAST.CDS.2086, Paeniclostridium_sordellii_SSCC33589__.RAST.CDS.2257, Paeniclostridium_sordellii_SSCC33589__.RAST.CDS.2117, Paeniclostridium_sordellii_SSCC33589__.RAST.CDS.2112